Arginine biosynthesis in Gracilibacillus salitolerans SCU50

Genome GCF_009650095.1 (Bacilli); 12 of 12 orthologous groups present.

- ArgA, N-acetylglutamate synthase (COG1246; EC 2.3.1.1): GI584_RS00325 (WP_153789889.1, 282 aa), GI584_RS01530 (WP_153792881.1, 177 aa), GI584_RS06885 (WP_153790747.1, 149 aa), GI584_RS06900 (WP_228552359.1, 152 aa), GI584_RS17425 (WP_153792007.1, 138 aa)
  L-glutamate + acetyl-CoA = N-acetyl-L-glutamate + CoA + H(+)
- ArgJ, Glutamate N-acetyltransferase (ornithine transacetylase) (COG1364; EC 2.3.1.1;EC 2.3.1.35): GI584_RS22110 (WP_153792644.1, 407 aa)
  L-glutamate + acetyl-CoA = N-acetyl-L-glutamate + CoA + H(+); N(2)-acetyl-L-ornithine + L-glutamate = N-acetyl-L-glutamate + L-ornithine
- ArgB, N-acetylglutamate kinase (COG0548; EC 2.7.2.8): GI584_RS22105 (WP_100358733.1, 267 aa)
  N-acetyl-L-glutamate + ATP = N-acetyl-L-glutamyl 5-phosphate + ADP
- ArgC, N-acetyl-gamma-glutamylphosphate reductase (COG0002; EC 1.2.1.38): GI584_RS22115 (WP_100358731.1, 345 aa)
  N-acetyl-L-glutamate 5-semialdehyde + phosphate + NADP(+) = N-acetyl-L-glutamyl 5-phosphate + NADPH + H(+)
- ArgD, Acetylornithine aminotransferase (COG0160; EC 2.6.1.11): GI584_RS02815 (WP_100362133.1, 422 aa)
  N(2)-acetyl-L-ornithine + 2-oxoglutarate = N-acetyl-L-glutamate 5-semialdehyde + L-glutamate
- ArgD, Acetylornithine aminotransferase (COG4992; EC 2.6.1.11;EC 2.6.1.17): GI584_RS22100 (WP_153792643.1, 390 aa)
  N(2)-acetyl-L-ornithine + 2-oxoglutarate = N-acetyl-L-glutamate 5-semialdehyde + L-glutamate; N-succinyl-(2S,6S)-2,6-diaminopimelate + 2-oxoglutarate = (S)-2-succinylamino-6-oxoheptanedioate + L-glutamate
- ArgE, Acetylornithine deacetylase (COG0624; EC 3.5.1.16): GI584_RS06385 (WP_153790677.1, 419 aa), GI584_RS11915 (WP_153791368.1, 380 aa), GI584_RS17690 (WP_153792038.1, 459 aa)
  N(2)-acetyl-L-ornithine + H2O = L-ornithine + acetate
- CarA, Carbamoylphosphate synthase small subunit (COG0505; EC 6.3.5.5): GI584_RS02990 (WP_153790199.1, 364 aa), GI584_RS10600 (WP_153791207.1, 363 aa)
  hydrogencarbonate + L-glutamine + 2 ATP + H2O = carbamoyl phosphate + L-glutamate + 2 ADP + phosphate + 2 H(+)
- CarB, Carbamoylphosphate synthase large subunit (COG0458; EC 6.3.5.5): GI584_RS02995 (WP_153790200.1, 1078 aa), GI584_RS10605 (WP_100360711.1, 1066 aa)
  hydrogencarbonate + L-glutamine + 2 ATP + H2O = carbamoyl phosphate + L-glutamate + 2 ADP + phosphate + 2 H(+)
- ArgF, Ornithine carbamoyltransferase (COG0078; EC 2.1.3.3): GI584_RS03000 (WP_153792894.1, 309 aa)
  carbamoyl phosphate + L-ornithine = L-citrulline + phosphate + H(+)
- ArgG, Argininosuccinate synthase (COG0137; EC 6.3.4.5): GI584_RS02980 (WP_100362101.1, 419 aa)
  L-citrulline + L-aspartate + ATP = 2-(N(omega)-L-arginino)succinate + AMP + diphosphate + H(+)
- ArgH, Argininosuccinate lyase (COG0165; EC 4.3.2.1): GI584_RS02985 (WP_153790198.1, 474 aa), GI584_RS07065 (WP_153790765.1, 465 aa)
  2-(N(omega)-L-arginino)succinate = fumarate + L-arginine
